Organism: Parageobacillus galactosidasius. Proteins placed by automatic annotation (unreviewed entries).

Member: galactokinase (EC 2.7.1.6). Genes: galK (B9L23_13110, A0A226QHS2)
  alpha-D-galactose + ATP = alpha-D-galactose 1-phosphate + ADP + H(+) [RHEA:13553]
Member: UDP-glucose--hexose-1-phosphate uridylyltransferase (EC 2.7.7.12). Genes: galT (B9L23_13100, A0A226QHS4)
  alpha-D-galactose 1-phosphate + UDP-alpha-D-glucose = alpha-D-glucose 1-phosphate + UDP-alpha-D-galactose [RHEA:13989]
Member: UDP-glucose 4-epimerase (EC 5.1.3.2). Genes: B9L23_13105 (A0A226QL32)
  UDP-alpha-D-glucose = UDP-alpha-D-galactose [RHEA:22168]

Pathway: galactose metabolism (carbohydrate metabolism) in Parageobacillus galactosidasius.
